One subsystem of Paraburkholderia_fungorum_MAG_07_testmultiplegenomes (TheMEMOLab/SalmonMicrobialGenomeAtlas_SMGA), a genome-scale metabolic model of Paraburkholderia fungorum: 5 reactions and 8 genes.
The model file names no subsystems; reactions are grouped by the subsystem or pathway that their identifiers have in BiGG, VMH, KEGG or MetaCyc, so a group may be only a fragment of its pathway.

reaction | equation | compartment | EC | gene rule | PMID
carbonate hydro lyase carbon dioxide forming | H+ + Bicarbonate <-> H2O + CO2 | cytosol | 4.2.1.1 | (Paraburkholderia_fungorum_MAG_07__testmultiplegenomes.RAST.CDS.8174 or Paraburkholderia_fungorum_MAG_07__testmultiplegenomes.RAST.CDS.5885 or Paraburkholderia_fungorum_MAG_07__testmultiplegenomes.RAST.CDS.714) or Paraburkholderia_fungorum_MAG_07__testmultiplegenomes.RAST.CDS.7024 | -
NIRBD RXNc | 5 H+ + 3 NADH + Nitrite -> 2 H2O + Ammonium + 3 NAD+ | cytosol | 1.6.6.-, 1.7.1.15, 1.7.1.4 | Paraburkholderia_fungorum_MAG_07__testmultiplegenomes.RAST.CDS.303 and Paraburkholderia_fungorum_MAG_07__testmultiplegenomes.RAST.CDS.304 and Paraburkholderia_fungorum_MAG_07__testmultiplegenomes.RAST.CDS.305 | -
Nitrite reductase NADPH | 5 H+ + 3 NADPH + Nitrite -> 2 H2O + Ammonium + 3 NADP+ | cytosol | 1.7.1.4 | Paraburkholderia_fungorum_MAG_07__testmultiplegenomes.RAST.CDS.304 or Paraburkholderia_fungorum_MAG_07__testmultiplegenomes.RAST.CDS.305 | -
Cyanate C N lyase | H+ + Bicarbonate + Cyanate <-> CO2 + cbmt | cytosol | 4.2.1.104 | Paraburkholderia_fungorum_MAG_07__testmultiplegenomes.RAST.CDS.7920 | -
carbamate hydro lyase | 2 H+ + cbmt -> CO2 + Ammonium | cytosol | 3.5.1.110, 4.2.1.104 | unknown gene | -

Genes: Paraburkholderia_fungorum_MAG_07__testmultiplegenomes.RAST.CDS.8174, Paraburkholderia_fungorum_MAG_07__testmultiplegenomes.RAST.CDS.5885, Paraburkholderia_fungorum_MAG_07__testmultiplegenomes.RAST.CDS.714, Paraburkholderia_fungorum_MAG_07__testmultiplegenomes.RAST.CDS.7024, Paraburkholderia_fungorum_MAG_07__testmultiplegenomes.RAST.CDS.303, Paraburkholderia_fungorum_MAG_07__testmultiplegenomes.RAST.CDS.304, Paraburkholderia_fungorum_MAG_07__testmultiplegenomes.RAST.CDS.305, Paraburkholderia_fungorum_MAG_07__testmultiplegenomes.RAST.CDS.7920

Subsystem: Nitrogen metabolism